# Monobactam biosynthesis - Candidatus Phycorickettsia trachydisci
KEGG pathway ptc00261
Organism: Candidatus Phycorickettsia trachydisci (Prokaryotes > Bacteria > Alphaproteobacteria > Phycorickettsia)
Projected from a reference pathway through KEGG orthologs, so not all of it need apply to this organism.
Class: Metabolism > Biosynthesis of other secondary metabolites

## Reactions
* L-Aspartate => 4-Phospho-L-aspartate. ATP + L-Aspartate <=> ADP + 4-Phospho-L-aspartate (R00480, EC 2.7.2.4). Catalysed by aspartate kinase: phytr_4240.
* Pyruvate + L-Aspartate 4-semialdehyde => (2S,4S)-4-Hydroxy-2,3,4,5-tetrahydrodipicolinate. L-Aspartate 4-semialdehyde + Pyruvate <=> (2S,4S)-4-Hydroxy-2,3,4,5-tetrahydrodipicolinate + H2O (R10147, EC 4.3.3.7). Catalysed by 4-hydroxy-tetrahydrodipicolinate synthase: phytr_9210.
* (2S,4S)-4-Hydroxy-2,3,4,5-tetrahydrodipicolinate => 2,3,4,5-Tetrahydrodipicolinate. 2,3,4,5-Tetrahydrodipicolinate + NAD+ + H2O <=> (2S,4S)-4-Hydroxy-2,3,4,5-tetrahydrodipicolinate + NADH + H+ (R04198, EC 1.17.1.8). Catalysed by 4-hydroxy-tetrahydrodipicolinate reductase: phytr_8440.
* (2S,4S)-4-Hydroxy-2,3,4,5-tetrahydrodipicolinate => 2,3,4,5-Tetrahydrodipicolinate. 2,3,4,5-Tetrahydrodipicolinate + NADP+ + H2O <=> (2S,4S)-4-Hydroxy-2,3,4,5-tetrahydrodipicolinate + NADPH + H+ (R04199, EC 1.17.1.8). Catalysed by 4-hydroxy-tetrahydrodipicolinate reductase: phytr_8440.

## Other genes on the map
* phytr_1370: Aspartate-semialdehyde dehydrogenase 2 [K00133; EC 1.2.1.11]
